Organism: Bos taurus

Ligands in cell-cell communication lists:
- AMBN (Ameloblastin): listed by ConnectomeDB2025; inferred from the human pair; PMID 17708745, 21149578
- AMELX (Amelogenin, X isoform): listed by ConnectomeDB2025; inferred from the human pair; PMID 17708745
- ENAM: listed by ConnectomeDB2025; inferred from the human pair; PMID 17708745
- TIMP1 (Metalloproteinase inhibitor 1): listed by ConnectomeDB2025; inferred from the human pair; PMID 16917503

Receptor: CD63
Protein name: CD63 antigen